EMBL GEMs Ilumatobacter coccineus YM16 304: Valine, leucine and isoleucine degradation
Organism: Ilumatobacter coccineus YM16 304
4 reactions and 3 genes.
The model file names no subsystems; reactions are grouped by the subsystem or pathway that their identifiers have in BiGG, VMH, KEGG or MetaCyc, so a group may be only a fragment of its pathway.

1. 3-hydroxyacyl-CoA dehydratase (3-hydroxyisobutyryl-CoA) (mitochondria) (ECOAH12), EC 4.2.1.17
   H2O + 2-Methylprop-2-enoyl-CoA => (S)-3-Hydroxyisobutyryl-CoA  (cytosol)

2. 2 Methylprop 2 enoyl CoA  2 Methylbut 2 enoyl CoA (ECOAH9ir), EC 4.2.1.17
   H2O + Trans-2-Methylbut-2-enoyl-CoA <=> (S)-3-Hydroxy-2-methylbutyryl-CoA  (cytosol)
   Genes: WP_015440640.1 or WP_015442005.1

3. 3 hydroxyacyl CoA dehydrogenase  2 Methylacetoacetyl CoA (HACD9), EC 1.1.1.35
   Nicotinamide adenine dinucleotide + (S)-3-Hydroxy-2-methylbutyryl-CoA <=> H+ + Nicotinamide adenine dinucleotide - reduced + 2-Methyl-3-acetoacetyl-CoA  (cytosol)

4. 2-Methylacetyl-CoA thiolase (MACCOAT), EC 2.3.1.9
   Coenzyme A + 2-Methyl-3-acetoacetyl-CoA => Acetyl-CoA + Propanoyl-CoA  (cytosol)
   Genes: WP_015439668.1

Genes: WP_015440640.1, WP_015442005.1, WP_015439668.1